Organism: Coleophoma cylindrospora. Proteins placed by automatic annotation (unreviewed entries).

Member: gluconokinase (EC 2.7.1.12). Genes: BP6252_11822 (A0A3D8QKS5), BP6252_06186 (A0A3D8RMB8)
  D-gluconate + ATP = 6-phospho-D-gluconate + ADP + H(+) [RHEA:19433]

Pathway: D-gluconate degradation (carbohydrate acid metabolism) in Coleophoma cylindrospora.
